Organism: Glycine max
Source: MapMan bin assignment (PLAZA 5.0)

Genes assigned to this bin (2):
- LOC100306025 (ATP synthase subunit epsilon, mitochondrial)
- LOC100499703 (ATP synthase subunit epsilon, mitochondrial)

MapMan bin: Cellular respiration > oxidative phosphorylation > ATP synthase complex > peripheral MF1 subcomplex > subunit epsilon
Identifier: 2.4.6.2.6
Parent bin: Cellular respiration > oxidative phosphorylation > ATP synthase complex > peripheral MF1 subcomplex
